# Cytoskeleton organisation > nuclear dynamics > nuclear movement

Organism: Chenopodium quinoa
Source: MapMan bin assignment (PLAZA 5.0)

Cytoskeleton organisation > nuclear dynamics > nuclear movement > SUN-WIP cytoskeleton-nucleoskeleton-linker complex (5):
LOC110682657 LOC110714720 AUR62034111 AUR62018863 AUR62043120

Cytoskeleton organisation > nuclear dynamics > nuclear movement > myosin-SUN-WIP adaptor (WIT) (4):
- AUR62023133
- LOC110686045 (WPP domain-interacting tail-anchored protein 2-like)
- LOC110721152 (WPP domain-interacting tail-anchored protein 2-like)
- LOC110705740 (WPP domain-interacting tail-anchored protein 1-like)

Identifier: 20.4.2
Parent bin: Cytoskeleton organisation > nuclear dynamics
Child terms with annotated genes: Cytoskeleton organisation > nuclear dynamics > nuclear movement > SUN-WIP cytoskeleton-nucleoskeleton-linker complex (5); Cytoskeleton organisation > nuclear dynamics > nuclear movement > myosin-SUN-WIP adaptor (WIT) (4)
